IMP biosynthesis via salvage pathway in Mycoplasmopsis alligatoris A21JP2

Class: Purine metabolism. Proteins placed by automatic annotation (unreviewed entries).

Sub-pathway: IMP from hypoxanthine
Step 1 of 1: hypoxanthine phosphoribosyltransferase (EC 2.4.2.8). Genes: hpt (MALL_0272, D4XWZ2)
  GMP + diphosphate = guanine + 5-phospho-alpha-D-ribose 1-diphosphate [RHEA:25424]
  IMP + diphosphate = hypoxanthine + 5-phospho-alpha-D-ribose 1-diphosphate [RHEA:17973]
